Organism: Qipengyuania gaetbuli. Proteins placed by automatic annotation (unreviewed entries).

Sub-pathway: 5-aminolevulinate from glycine
Step 1 of 1: 5-aminolevulinate synthase (EC 2.3.1.37). Genes: hemA (GRI42_01970, A0A844XYR9)
  succinyl-CoA + glycine + H(+) = 5-aminolevulinate + CO2 + CoA [RHEA:12921]

Sub-pathway: coproporphyrinogen-III from 5-aminolevulinate
Step 1 of 4: porphobilinogen synthase (EC 4.2.1.24). Genes: hemB (GRI42_11565, A0A844Y0Q9)
  2 5-aminolevulinate = porphobilinogen + 2 H2O + H(+) [RHEA:24064]
Step 2 of 4: hydroxymethylbilane synthase (EC 2.5.1.61). Genes: hemC (GRI42_01465, A0A844XYG2)
  4 porphobilinogen + H2O = hydroxymethylbilane + 4 NH4(+) [RHEA:13185]
Step 4 of 4: uroporphyrinogen decarboxylase (EC 4.1.1.37). Genes: hemE (GRI42_11440, A0A844Y108)
  uroporphyrinogen III + 4 H(+) = coproporphyrinogen III + 4 CO2 [RHEA:19865]

Sub-pathway: protoporphyrinogen-IX from coproporphyrinogen-III (AdoMet route)
Step 1 of 1: coproporphyrinogen dehydrogenase (EC 1.3.98.3). Genes: GRI42_05900 (A0A844Y064)
  coproporphyrinogen III + 2 S-adenosyl-L-methionine = protoporphyrinogen IX + 2 5'-deoxyadenosine + 2 L-methionine + 2 CO2 [RHEA:15425]

Sub-pathway: protoporphyrin-IX from protoporphyrinogen-IX
Step 1 of 1. Genes: GRI42_11445 (A0A844Y256)
  protoporphyrinogen IX + 3 A = protoporphyrin IX + 3 AH2 [RHEA:62000]

Pathway: protoporphyrin-IX biosynthesis (porphyrin-containing compound metabolism) in Qipengyuania gaetbuli.
